Steroid degradation in Pseudomonas alloputida
Subsystem of 1940621.7 (emmamglass/ProbioticsAndWomensHealth), a genome-scale metabolic model of Pseudomonas alloputida. It holds 4 reactions and 10 genes.
The model file names no subsystems; reactions are grouped by the subsystem or pathway that their identifiers have in BiGG, VMH, KEGG or MetaCyc, so a group may be only a fragment of its pathway.
Identifiers like pses:PSCI_4782 are KEGG genes, often of other species, which seem to stand in for this genome's matching genes.

reaction | equation | compartment | EC | gene rule | PMID
rxn16660_c: 3-Hydroxy-9,10-Secoandrosta-1,3,5(10)-Triene-9,17-Dione,Fmnh2:Oxygen Oxidoreductase | 3-HSA + O2 + FMNH2 → 3,4-Dihydroxy-9,10-secoandrosta-1,3,5(10)-triene-9,17-dione + H2O + FMN | cytosol | 1.14.14.12 | pses:PSCI_4782 or ppf:Pput_2088 or mmin:MMIN_28700 or ppf:Pput_3055 or pkc:PKB_0275 | -
rxn16758_c: Cholesterol:Nad+ 3-Oxidoreductase | Cholesterol + NAD ⇌ Cholestenone + NADH + H+ | cytosol | 1.1.1.145, 5.3.3.1 | mthn:4412656_03537 or kbs:EPA93_33540 | -
rxn16701_c: Androsta-1,4-Diene-3,17-Dione,Nadh:Oxygen Oxidoreductase (9Alpha-Hydroxylating) | 1,4-Androstadiene-3,17-dione + NADH + O2 + H+ → 9alpha-Hydroxyandrosta-1,4-diene-3,17-dione + H2O + NAD | cytosol | 1.14.13.142 | cbw:RR42_s2340 or samy:DB32_002248 | -
rxn16802_c: 5-androstene-3,17-dione delta5-delta4-isomerase | 5-Androstene-3,17-dione ⇌ Androstenedione | cytosol | 5.3.3.1 | dia:Dtpsy_2390 | -